EMBL GEMs Wenxinia marina DSM 24838: Amino acids and related molecules
Organism: Wenxinia marina DSM 24838
12 reactions and 10 genes.
The model file names no subsystems; reactions are grouped by the subsystem or pathway that their identifiers have in BiGG, VMH, KEGG or MetaCyc, so a group may be only a fragment of its pathway.

1. Arginase, EC 3.5.3.1
   L-Arginine + H2O => Urea + L Ornithine  (cytosol)
   Genes: WP_018301370.1

2. Ornithine carbamoyltransferase, EC 2.1.3.3
   Carbamoyl phosphate + L Ornithine <=> L-Citrulline + H+ + Phosphate  (cytosol)
   Genes: WP_018304742.1

3. D alanyl aminopeptidase, EC 3.4.13.22
   D-Alanyl-D-alanine + H2O => 2 D-Alanine  (extracellular space)
   Genes: WP_018302284.1

4. Dihydroxy acid dehydratase  2 3 dihydroxy 3 methylpentanoate
   (R)-2,3-Dihydroxy-3-methylpentanoate => H2O + R 2 Oxo 3 methylpentanoate  (cytosol)
   Genes: WP_018301310.1

5. Isoleucine dehydrogenase, EC 1.4.1.20, 1.4.1.9
   H2O + L-Isoleucine + Nicotinamide adenine dinucleotide <=> H+ + Nicotinamide adenine dinucleotide - reduced + Ammonium + R 2 Oxo 3 methylpentanoate  (cytosol)

6. Histidinol phosphate transaminase, EC 2.6.1.9
   L-Glutamate + 3-(Imidazol-4-yl)-2-oxopropyl phosphate => 2-Oxoglutarate + H+ + L-Histidinol phosphate  (cytosol)
   Genes: WP_018302263.1 or WP_018304674.1

7. Phosphoribosyl AMP cyclohydrolase, EC 3.5.4.19
   H+ + H2O + 1-(5-Phosphoribosyl)-AMP => 1-(5-Phosphoribosyl)-5-[(5-phosphoribosylamino)methylideneamino]imidazole-4-carboxamide  (cytosol)
   Genes: WP_018301379.1

8. Tryptophanase  L cysteine, EC 4.4.1.1, 4.4.1.28, 4.4.1.8
   L-Cysteine + H2O => H+ + Hydrogen sulfide + Ammonium + Pyruvate  (cytosol)
   Genes: WP_018302462.1

9. L methionine R oxide reductase  trdrd
   Reduced thioredoxin + L methionine R oxide => H2O + L-Methionine + Oxidized thioredoxin  (cytosol)
   Genes: WP_018302087.1

10. L methionine R oxide  H2O2
   Hydrogen peroxide + L-Methionine => H2O + L methionine R oxide  (cytosol)
   Genes: WP_018302087.1

11. L methionine S oxide reductase  H2O2
   Hydrogen peroxide + L-Methionine => H2O + L Methionine S oxide  (cytosol)
   Genes: WP_018304540.1

12. L methionine S oxide reductase  trdrd, EC 1.8.4.13, 1.8.4.14
   Reduced thioredoxin + L Methionine S oxide => H2O + L-Methionine + Oxidized thioredoxin  (cytosol)
   Genes: WP_018304540.1

Genes: WP_018301370.1, WP_018302284.1, WP_018301310.1, WP_018302263.1, WP_018304674.1, WP_018302087.1, WP_018304540.1, WP_018304742.1, WP_018301379.1, WP_018302462.1